AGORA2 Prevotella pleuritidis F0068: Starch and sucrose metabolism
Organism: Prevotella pleuritidis F0068
7 reactions and 5 genes.
Reactions are grouped by the subsystem they have in other AGORA2 strains.

1. Amylomaltase (maltotriose) (AMALT1), EC 2.4.1.25
   Maltose + maltotriose -> D-glucose + Maltotetraose  (cytoplasm)
   Genes: HMPREF1218_RS05715

2. Amylomaltase (maltotetraose) (AMALT2), EC 2.4.1.25
   Maltose + Maltotetraose -> D-glucose + maltopentaose  (cytoplasm)
   Genes: HMPREF1218_RS05715

3. Amylomaltase (maltopentaose) (AMALT3), EC 2.4.1.25
   Maltose + maltopentaose -> D-glucose + Maltohexaose  (cytoplasm)
   Genes: HMPREF1218_RS05715

4. Amylomaltase (maltohexaose) (AMALT4), EC 2.4.1.25
   Maltose + Maltohexaose -> D-glucose + maltoheptaose  (cytoplasm)
   Genes: HMPREF1218_RS05715

5. glycogen phosphorylase (GLCP)
   Glycogen + phosphate -> D-Glucose 1-phosphate  (cytoplasm)
   Genes: HMPREF1218_RS01845

6. Alpha-Glucosidase (MALT), EC 3.2.1.20
   H2O + Maltose -> 2 D-glucose  (cytoplasm)
   Genes: HMPREF1218_RS05115 or HMPREF1218_RS00165

7. maltose O-acetyltransferase (MALTATr), EC 2.3.1.79
   Acetyl-CoA + Maltose <-> Acetyl-maltose + CoA  (cytoplasm)
   Genes: HMPREF1218_RS02035